Organism: Solanum tuberosum
Source: MapMan bin assignment (Mercator4 v7, UniTato)

Nuclear export (49):
Soltu.DM.01G003710, Soltu.DM.01G005880, Soltu.DM.01G015920, Soltu.DM.01G035800, Soltu.DM.02G003880, Soltu.DM.02G028880, Soltu.DM.03G015970, Soltu.DM.03G028100, Soltu.DM.03G037160, Soltu.DM.04G004350, Soltu.DM.04G008800, Soltu.DM.04G012180, Soltu.DM.04G013050, Soltu.DM.04G016110, Soltu.DM.04G033580, Soltu.DM.05G010170, Soltu.DM.05G012890, Soltu.DM.05G012910, Soltu.DM.05G015070, Soltu.DM.05G022240, Soltu.DM.05G025460, Soltu.DM.06G003160, Soltu.DM.06G006910, Soltu.DM.06G011660, Soltu.DM.06G018490,
Soltu.DM.06G019290, Soltu.DM.06G026520, Soltu.DM.07G011450, Soltu.DM.07G011980, Soltu.DM.07G024420, Soltu.DM.07G027900, Soltu.DM.08G004760, Soltu.DM.08G011610, Soltu.DM.09G006620, Soltu.DM.09G006860, Soltu.DM.09G016590, Soltu.DM.10G012290, Soltu.DM.10G013760, Soltu.DM.10G020650, Soltu.DM.10G021250, Soltu.DM.10G021520, Soltu.DM.11G002450, Soltu.DM.11G025210, Soltu.DM.11G026800, Soltu.DM.12G002340, Soltu.DM.12G017270, Soltu.DM.12G024410, Sotub11g030240, Sotub12g020130

2 (2):
Soltu.DM.01G040470 Soltu.DM.01G045610

3 (2):
Soltu.DM.10G016970 Soltu.DM.01G050750

MapMan bin: RNA homeostasis > RNA transport
Identifier: 16.8
Parent bin: RNA homeostasis
Child terms with annotated genes: RNA homeostasis > RNA transport > RNA nuclear export (49); 16 > 8 > 2 (2); 16 > 8 > 3 (2)
